Lipoprotein biosynthesis (signal peptide cleavage) in Chryseobacterium luteum

Class: Protein modification. Proteins placed by automatic annotation (unreviewed entries).

Other members. Genes: lspA (IX38_03335, A0A085ZYM2)
